Organism: Cardiobacterium hominis ATCC 15826. Proteins placed by automatic annotation (unreviewed entries).

Member: phosphatidylglycerol--prolipoprotein diacylglyceryl transferase (EC 2.5.1.145). Genes: lgt (HMPREF0198_0687, C8N860)
  L-cysteinyl-[prolipoprotein] + a 1,2-diacyl-sn-glycero-3-phospho-(1'-sn-glycerol) = an S-1,2-diacyl-sn-glyceryl-L-cysteinyl-[prolipoprotein] + sn-glycerol 1-phosphate + H(+) [RHEA:56712]

Pathway: lipoprotein biosynthesis (diacylglyceryl transfer) (protein modification) in Cardiobacterium hominis ATCC 15826.
